CDP-diacylglycerol biosynthesis in Chitinilyticum piscinae

Class: Phospholipid metabolism. Proteins placed by automatic annotation (unreviewed entries).

Sub-pathway: CDP-diacylglycerol from sn-glycerol 3-phosphate
Step 3 of 3: phosphatidate cytidylyltransferase (EC 2.7.7.41). Genes: INR99_11260 (A0A8J7G0V7)
  a 1,2-diacyl-sn-glycero-3-phosphate + CTP + H(+) = a CDP-1,2-diacyl-sn-glycerol + diphosphate [RHEA:16229]
